# Sord
Organism: Rattus norvegicus (translated from human by orthology)
Evidence: text mining, prediction, high-throughput screens or automatic expansion of pathway diagrams; not curated as such by hand
Identifier: P27867
Protein name: Sorbitol dehydrogenase

Text-mined or predicted regulation:
- Transcription factors without a cited paper, each regulates transcription of Sord: A0A8I5ZMQ8, Ets1, Foxa1, Gata2, Hnf4a, Spi1 [PAZAR, DoRothEA confidence D]